Organism: Trichoderma asperellum CBS 433.97. Proteins placed by automatic annotation (unreviewed entries).

Member: deoxyhypusine monooxygenase (EC 1.14.99.29). Genes: LIA1 (M441DRAFT_43603, A0A2T3ZL99)
  [eIF5A protein]-deoxyhypusine + AH2 + O2 = [eIF5A protein]-hypusine + A + H2O [RHEA:14101]

Pathway: eIF5A hypusination (protein modification) in Trichoderma asperellum CBS 433.97.
